Organism: Xanthomonas graminis pv. arrhenatheri LMG 727. Proteins placed by automatic annotation (unreviewed entries).

Sub-pathway: L-kynurenine from L-tryptophan
Step 1 of 2: tryptophan 2,3-dioxygenase (EC 1.13.11.11). Genes: kynA (XTALMG727_1295, A0A0K2ZK79)
  L-tryptophan + O2 = N-formyl-L-kynurenine [RHEA:24536]

Pathway: L-tryptophan degradation via kynurenine pathway (amino-acid degradation) in Xanthomonas graminis pv. arrhenatheri LMG 727.
